Organism: Dioscorea dumetorum
Source: MapMan bin assignment (PLAZA 5.0)

Genes assigned to this bin (4):
DDU287G0011 DDU469G0214 DDU556G0442 DDU789G0005

MapMan bin: RNA processing > messenger ribonucleoparticle (mRNP) export > TREX/THO mRNP trafficking complex > regulatory mRNA export factor (SDE5)
Identifier: 16.10.1.5
Parent bin: RNA processing > messenger ribonucleoparticle (mRNP) export > TREX/THO mRNP trafficking complex
